EMBL GEMs Paracoccus isoporae DSM 22220: Transport
Organism: Paracoccus isoporae DSM 22220
63 reactions and 73 genes.
The model file names no subsystems; reactions are grouped by the subsystem or pathway that their identifiers have in BiGG, VMH, KEGG or MetaCyc, so a group may be only a fragment of its pathway.

- H+ [extracellular space] + 2-Phosphoglycolate [extracellular space] ⇌ 2-Phosphoglycolate [cytosol] + H+ [cytosol]. 2 Phosphoglycolate transport inout via proton symport, no gene assigned.
- 3'-AMP [extracellular space] + H+ [extracellular space] ⇌ H+ [cytosol] + 3'-AMP [cytosol]. 3  AMP transport inout via proton symport, no gene assigned.
- 3'-cmp [extracellular space] + H+ [extracellular space] ⇌ H+ [cytosol] + 3'-cmp [cytosol]. 3  CMP transport in via proton symport, no gene assigned.
- 3'-GMP [extracellular space] + H+ [extracellular space] ⇌ H+ [cytosol] + 3'-GMP [cytosol]. Guanosine 3  phsophate transport inout via proton symport, no gene assigned.
- 3'-UMP [extracellular space] + H+ [extracellular space] ⇌ H+ [cytosol] + 3'-UMP [cytosol]. 3  UMP transport in via proton symport, no gene assigned.
- 5-Methylthio-D-ribose [extracellular space] + H+ [extracellular space] ⇌ 5-Methylthio-D-ribose [cytosol] + H+ [cytosol]. 5 Methylthio D ribose transport inout via proton symport, no gene assigned.
- Putrescine [cytosol] + Agmatine [periplasm] ⇌ Agmatine [cytosol] + Putrescine [periplasm]. Agmatine/putrescine antiporter (periplasm), no gene assigned.
- L-Asparagine [extracellular space] + H+ [extracellular space] ⇌ L-Asparagine [cytosol] + H+ [cytosol]. L asparagine reversible transport via proton symport, no gene assigned.
- Beta-Alanine [extracellular space] + H+ [extracellular space] → Beta-Alanine [cytosol] + H+ [cytosol]. Beta Alanine transport in via proton symport, no gene assigned.
- Cadmium [cytosol] + H+ [extracellular space] + Potassium [extracellular space] → H+ [cytosol] + Potassium [cytosol] + Cadmium [extracellular space]. Cadminum transport out via antiport, encoded by WP_007803480.1.
- ATP [cytosol] + H2O [cytosol] + Choline [extracellular space] → ADP [cytosol] + Choline [cytosol] + H+ [cytosol] + Phosphate [cytosol]. Choline transport via ABC system, encoded by WP_090520350.1 and WP_090520352.1 and WP_090520354.1 and WP_090520356.1.
- ATP [cytosol] + H2O [cytosol] + Choline sulfate [extracellular space] → ADP [cytosol] + H+ [cytosol] + Phosphate [cytosol] + Choline sulfate [cytosol]. Choline sulfate transport in via ABC system, no gene assigned.
- Citrate [extracellular space] + H+ [extracellular space] + Nickel [extracellular space] → Citrate [cytosol] + H+ [cytosol] + Nickel [cytosol]. Citrate transport in via Ni complex, no gene assigned.
- CoA [extracellular space] ⇌ CoA [cytosol]. COAt, no gene assigned.
- ATP [cytosol] + Cu2+ [cytosol] + H2O [cytosol] → ADP [cytosol] + H+ [cytosol] + Phosphate [cytosol] + Cu2+ [extracellular space]. Copper export via ATPase (EC 3.6.3.4), encoded by WP_090525051.1.
- H+ [extracellular space] + Diacetyl [cytosol] → H+ [cytosol] + Diacetyl [extracellular space]. Diacetyl transport out via proton antiport, no gene assigned.
- D-Alanine [extracellular space] + H+ [extracellular space] ⇌ D-Alanine [cytosol] + H+ [cytosol]. D-alanine transport via proton symport, encoded by WP_090520327.1 or WP_090520919.1.
- H+ [extracellular space] + Dextrin [extracellular space] → H+ [cytosol] + Dextrin [cytosol]. Dextrin transport in via proton symport, no gene assigned.
- H+ [extracellular space] + D-Serine [extracellular space] ⇌ H+ [cytosol] + D-Serine [cytosol]. D-serine transport via proton symport, encoded by WP_090520327.1.
- 1-deoxy-D-xylulose [extracellular space] ⇌ 1-deoxy-D-xylulose [periplasm]. 1-deoxy-d-xyluose transport, no gene assigned.
- ATP [cytosol] + H2O [cytosol] + Fe2+ [extracellular space] → ADP [cytosol] + Fe2+ [cytosol] + H+ [cytosol] + Phosphate [cytosol]. Iron (II) transport via ABC system, encoded by WP_090521504.1 or (WP_090521147.1 and WP_090524515.1).
- ATP [cytosol] + H2O [cytosol] + Fe3+ [extracellular space] → ADP [cytosol] + Fe3+ [cytosol] + H+ [cytosol] + Phosphate [cytosol]. Iron (III) transport via ABC system (EC 3.6.3.30), encoded by WP_090521147.1 and WP_090524515.1.
- Phosphoenolpyruvate [cytosol] + D-Fructose [extracellular space] → D-Fructose 1-phosphate [cytosol] + Pyruvate [cytosol]. D-fructose transport via PEP:Pyr PTS, encoded by WP_090520597.1.
- D-Galactonate [extracellular space] + H+ [extracellular space] ⇌ D-Galactonate [cytosol] + H+ [cytosol]. D-galactonate transport via proton symport, reversible, no gene assigned.
- ATP [cytosol] + H2O [cytosol] + D-Glucose [extracellular space] → ADP [cytosol] + D-Glucose [cytosol] + H+ [cytosol] + Phosphate [cytosol]. D-glucose transport via ABC system (EC 3.6.3.17), encoded by WP_090522485.1 and WP_090524212.1 and WP_090524213.1.
- ATP [cytosol] + H2O [cytosol] + L-Glutamate [extracellular space] → ADP [cytosol] + L-Glutamate [cytosol] + H+ [cytosol] + Phosphate [cytosol]. L-glutamate transport via ABC system (EC 3.6.3.21), encoded by WP_090524111.1 and WP_090524112.1.
- ATP [cytosol] + H2O [cytosol] + Glycine [periplasm] → ADP [cytosol] + Glycine [cytosol] + H+ [cytosol] + Phosphate [cytosol]. Glycine transport via ABC system, encoded by (WP_090521084.1 and WP_090521086.1 and WP_090521087.1 and WP_090521089.1) or (WP_090522733.1 and WP_090522735.1 and WP_090522737.1 and WP_090522741.1 and WP_090523103.1).
- ATP [cytosol] + H2O [cytosol] + Glycine betaine [extracellular space] → ADP [cytosol] + Glycine betaine [cytosol] + H+ [cytosol] + Phosphate [cytosol]. Glycine betaine transport via ABC system, encoded by WP_090520350.1 and WP_090520352.1 and WP_090520354.1 and WP_090520356.1.
- Glycine betaine [extracellular space] + H+ [extracellular space] ⇌ Glycine betaine [cytosol] + H+ [cytosol]. Glycine betaine transport via proton symport, reversible, encoded by WP_090519921.1.
- ATP [cytosol] + H2O [cytosol] + Glycerol 3-phosphate [extracellular space] → ADP [cytosol] + Glycerol 3-phosphate [cytosol] + H+ [cytosol] + Phosphate [cytosol]. Sn-Glycerol 3-phosphate transport via ABC system (EC 3.6.3.20), encoded by WP_090519813.1 and WP_090519815.1 and WP_090519817.1 and WP_090522362.1.
- ATP [cytosol] + H2O [cytosol] + Hexanesulfonate [extracellular space] → ADP [cytosol] + H+ [cytosol] + Phosphate [cytosol] + Hexanesulfonate [cytosol]. Hexanesulfonate transport via ABC system, no gene assigned.
- Indole 3 acetaldehyde [cytosol] ⇌ Indole 3 acetaldehyde [extracellular space]. Indoleacetaldehyde transport  extracellular, no gene assigned.
- H+ [extracellular space] + Myo-Inositol [extracellular space] ⇌ H+ [cytosol] + Myo-Inositol [cytosol]. Inositol transport in via proton symport, no gene assigned.
- ATP [cytosol] + H2O [cytosol] + Lactose [extracellular space] → ADP [cytosol] + H+ [cytosol] + Lactose [cytosol] + Phosphate [cytosol]. Lactose transport via ABC system (import), encoded by WP_090522483.1 and WP_090524208.1 and WP_090524950.1.
- L-Lysine [cytosol] + H+ [extracellular space] → H+ [cytosol] + L-Lysine [extracellular space]. L lysine transport out via proton antiport reversible, encoded by WP_090522151.1.
- H+ [extracellular space] + D-Malate [extracellular space] → H+ [cytosol] + D-Malate [cytosol]. D malate transport in via proton symport, no gene assigned.
- ATP [cytosol] + H2O [cytosol] + Maltose [extracellular space] → ADP [cytosol] + H+ [cytosol] + Maltose [cytosol] + Phosphate [cytosol]. Maltose transport via ABC system (EC 3.6.3.19), encoded by WP_090522485.1 and WP_090524212.1 and WP_090524213.1.
- ATP [cytosol] + H2O [cytosol] + Maltoheptaose [extracellular space] → ADP [cytosol] + H+ [cytosol] + Maltoheptaose [cytosol] + Phosphate [cytosol]. MALTHPabc, encoded by WP_090522485.1 and WP_090524212.1 and WP_090524213.1.
- H+ [extracellular space] + D-Mannose 6-phosphate [extracellular space] ⇌ H+ [cytosol] + D-Mannose 6-phosphate [cytosol]. MAN6P transport inout via proton symport, no gene assigned.
- ATP [cytosol] + H2O [cytosol] + L-Methionine [extracellular space] → ADP [cytosol] + H+ [cytosol] + L-Methionine [cytosol] + Phosphate [cytosol]. L-methionine transport via ABC system, encoded by WP_090524135.1 and WP_090524136.1 and WP_090524137.1.
- Magnesium [extracellular space] → Magnesium [cytosol]. Magnesium transport in/out via permease (no H+), encoded by WP_090522980.1.
- H+ [periplasm] + Ammonium [periplasm] → H+ [cytosol] + Ammonium [cytosol]. Ammonia ireversible transport (periplasm), encoded by WP_090523736.1.
- H+ [periplasm] + Undecaprenyl diphosphate galactose-rhamnose-mannose-abequose-acetyl [cytosol] → H+ [cytosol] + Undecaprenyl diphosphate galactose-rhamnose-mannose-abequose-acetyl [periplasm]. O-antigen unit (O5) translocase, no gene assigned.
- Undecaprenyl diphosphate galactose-rhamnose-mannose-abequose-acetyl [periplasm] → Undecaprenyl diphosphate galactose-rhamnose-mannose-abequose-acetyl [extracellular space]. O-antigen unit (O5) translocase, no gene assigned.
- ATP [cytosol] + H2O [cytosol] + Phosphate [extracellular space] → ADP [cytosol] + H+ [cytosol] + 2 Phosphate [cytosol]. Phosphate transport via ABC system (EC 3.6.3.27), encoded by WP_090520094.1 or (WP_090520094.1 and WP_090520096.1 and WP_090520097.1 and WP_090520098.1).
- 3 Sodium [extracellular space] + Phosphate [extracellular space] → 3 Sodium [cytosol] + Phosphate [cytosol]. Phosphate transport in/out via three Na+ symporter, encoded by WP_090523634.1.
- ATP [cytosol] + H2O [cytosol] + L-Proline [extracellular space] → ADP [cytosol] + H+ [cytosol] + Phosphate [cytosol] + L-Proline [cytosol]. L-proline transport via ABC system, encoded by WP_090524184.1 and WP_090524185.1 and WP_090524251.1.
- ATP [cytosol] + H2O [cytosol] + D-Ribose [extracellular space] → ADP [cytosol] + H+ [cytosol] + Phosphate [cytosol] + D-Ribose [cytosol]. D-ribose transport via ABC system (EC 3.6.3.17), encoded by (WP_090522485.1 and WP_090524212.1 and WP_090524213.1) or (WP_090523203.1 and WP_090523205.1 and WP_090523206.1 and WP_090523618.1).
- ATP [cytosol] + H2O [cytosol] + L-Serine [periplasm] → ADP [cytosol] + H+ [cytosol] + Phosphate [cytosol] + L-Serine [cytosol]. L-serine transport via ABC system (periplasm), encoded by WP_090522733.1 and WP_090522735.1 and WP_090522737.1 and WP_090522741.1 and WP_090523103.1.
- H+ [extracellular space] + Shikimate [extracellular space] ⇌ H+ [cytosol] + Shikimate [cytosol]. SKMt2, encoded by WP_090520636.1.
- H+ [extracellular space] + Sulfate [extracellular space] → H+ [cytosol] + Sulfate [cytosol]. Sulfate transport in via proton symport, encoded by WP_090524565.1.
- Sulfur [extracellular space] ⇌ Sulfur [cytosol]. Sulfur diffusion, spontaneous (no gene).
- ATP [cytosol] + H2O [cytosol] + Sucrose [periplasm] → ADP [cytosol] + H+ [cytosol] + Phosphate [cytosol] + Sucrose [cytosol]. Sucrose ABC transporter (periplasm), encoded by WP_090519852.1 and WP_090520144.1 and WP_090520146.1 and WP_090520901.1.
- ATP [cytosol] + H2O [cytosol] + Sulfate [extracellular space] → ADP [cytosol] + H+ [cytosol] + Phosphate [cytosol] + Sulfate [cytosol]. Sulfate transport via ABC system (EC 3.6.3.25), encoded by WP_090521194.1 and WP_090521196.1 and WP_090521219.1 and WP_090521221.1.
- Succinate [cytosol] + L-tartrate [extracellular space] ⇌ L-tartrate [cytosol] + Succinate [extracellular space]. Tartrate/succinate antiporter, no gene assigned.
- ATP [cytosol] + H2O [cytosol] + Thiamin [extracellular space] → ADP [cytosol] + H+ [cytosol] + Phosphate [cytosol] + Thiamin [cytosol]. Thiamine transport via ABC system, encoded by WP_090520102.1 and WP_090520105.1 and WP_090520107.1.
- ATP [cytosol] + H2O [cytosol] + Trehalose [extracellular space] → ADP [cytosol] + H+ [cytosol] + Phosphate [cytosol] + Trehalose [cytosol]. Trehalose  transport via ABC system, encoded by WP_090522485.1 and WP_090524212.1 and WP_090524213.1.
- ATP [cytosol] + H2O [cytosol] + Thiosulfate [extracellular space] → ADP [cytosol] + H+ [cytosol] + Phosphate [cytosol] + Thiosulfate [cytosol]. Thiosulfate transport via ABC system (EC 3.6.3.25), encoded by WP_090521194.1 and WP_090521196.1 and WP_090521219.1 and WP_090521221.1.
- H+ [extracellular space] + Uracil [extracellular space] → H+ [cytosol] + Uracil [cytosol]. Uracil transport in via proton symport, encoded by WP_090521549.1.
- H+ [extracellular space] + Urate [extracellular space] ⇌ H+ [cytosol] + Urate [cytosol]. Urate permease, encoded by WP_090520373.1.
- H+ [extracellular space] + Xanthine [extracellular space] → H+ [cytosol] + Xanthine [cytosol]. Xanthine transport in via proton symport, encoded by WP_090520373.1.
- ATP [cytosol] + H2O [cytosol] + D-Xylose [extracellular space] → ADP [cytosol] + H+ [cytosol] + Phosphate [cytosol] + D-Xylose [cytosol]. D-xylose transport via ABC system, encoded by (WP_090521296.1 and WP_090522431.1 and WP_090525619.1) or (WP_090522485.1 and WP_090524212.1 and WP_090524213.1) or (WP_090523191.1 and WP_090523193.1 and WP_090523195.1).
- Zinc [cytosol] + H+ [extracellular space] + Potassium [extracellular space] → H+ [cytosol] + Potassium [cytosol] + Zinc [extracellular space]. Zinc transport out via antiport, encoded by WP_007803480.1.